Fluorobenzoate degradation in Achromobacter ruhlandii
Subsystem of 72557.38 (emmamglass/ProbioticsAndWomensHealth), a genome-scale metabolic model of Achromobacter ruhlandii. It holds 8 reactions and 10 genes.
The model file names no subsystems; reactions are grouped by the subsystem or pathway that their identifiers have in BiGG, VMH, KEGG or MetaCyc, so a group may be only a fragment of its pathway.
The model names genes by KEGG entries, such as axn:AX27061_3047. These are probably homologs, not this organism's own genes.

1. 4-fluoromuconolactone lyase (decyclizing) (rxn07904_c), EC 5.5.1.1
   4-Fluoromuconolactone -> 3-Fluoro-cis,cis-muconate + H+  (cytosol)
   Genes: axn:AX27061_3047

2. 4-fluorobenzoate,NADH:oxygen oxidoreductase (1,2-hydroxylating) (rxn07898_c), EC 1.14.12.10
   4-Fluorobenzoate + NADH + O2 + H+ <-> 4-Fluorocyclohexadiene-cis,cis-1,2-diol-1-carboxylate + NAD  (cytosol)
   Genes: hoh:Hoch_5279 or vpd:VAPA_1c22400 or aaqu:D3M96_00285 or afa:UZ73_10360

3. 2-fluorobenzoate,NADH:oxygen oxidoreductase (1,2-hydroxylating) (rxn07889_c), EC 1.14.12.10
   2-Fluorobenzoate + NADH + O2 + H+ <-> 2-Fluorocyclohexadiene-cis,cis-1,2-diol-1-carboxylate + NAD  (cytosol)
   Genes: hoh:Hoch_5279 or vpd:VAPA_1c22400 or aaqu:D3M96_00285 or afa:UZ73_10360

4. 3-fluorobenzoate,NADH:oxygen oxidoreductase (1,2-hydroxylating) (rxn07896_c), EC 1.14.12.10
   3-Fluorobenzoate + NADH + O2 + H+ <-> 3-Fluorocyclohexadiene-cis,cis-1,2-diol-1-carboxylate + NAD  (cytosol)
   Genes: hoh:Hoch_5279 or vpd:VAPA_1c22400 or aaqu:D3M96_00285 or afa:UZ73_10360

5. 2-fluorobenzoate,NADH:oxygen oxidoreductase (1,2-hydroxylating) (rxn07890_c), EC 1.14.12.10
   NADH + O2 + H+ + 2-Fluorobenzoate <-> 6-Fluorocyclohexadiene-cis,cis-1,2-diol-1-carboxylate + NAD  (cytosol)
   Genes: hoh:Hoch_5279 or vpd:VAPA_1c22400 or aaqu:D3M96_00285 or afa:UZ73_10360

6. 3-fluorobenzoate,NADH:oxygen oxidoreductase (1,2-hydroxylating) (rxn07897_c), EC 1.14.12.10
   NADH + O2 + H+ + 3-Fluorobenzoate <-> 5-Fluorocyclohexadiene-cis,cis-1,2-diol-1-carboxylate + NAD  (cytosol)
   Genes: hoh:Hoch_5279 or vpd:VAPA_1c22400 or aaqu:D3M96_00285 or afa:UZ73_10360

7. 5-fluoromuconolactone lactonohydrolase (rxn07908_c), EC 3.1.1.45
   5-Fluoromuconolactone + H2O <-> F- + 2 H+ + Maleylacetate  (cytosol)
   Genes: rta:Rta_03090 or adt:APT56_07970 or adt:APT56_03105 or adt:APT56_22855 or llu:AKJ09_01258

8. 4-fluoromuconolactone lactonohydrolase (rxn07909_c), EC 3.1.1.45
   H2O + 4-Fluoromuconolactone <-> 2 H+ + F- + Maleylacetate  (cytosol)
   Genes: rta:Rta_03090 or adt:APT56_07970 or adt:APT56_03105 or adt:APT56_22855 or llu:AKJ09_01258

Genes: axn:AX27061_3047, hoh:Hoch_5279, vpd:VAPA_1c22400, aaqu:D3M96_00285, afa:UZ73_10360, rta:Rta_03090, adt:APT56_07970, adt:APT56_03105, adt:APT56_22855, llu:AKJ09_01258